Pathway: Starch and sucrose metabolism - Rhodococcus aetherivorans
KEGG pathway rav00500
Organism: Rhodococcus aetherivorans (Prokaryotes > Bacteria > Actinomycetota > Rhodococcus)
Genes are placed on KEGG's reference pathway by orthology. The organism may not use every step.
Class: Metabolism > Carbohydrate metabolism

Glycogen biosynthesis, glucose-1P => glycogen/starch (module M00854, complete in this genome)
Step 1: D-Glucose 1-phosphate => UDP-glucose. UTP + D-Glucose 1-phosphate <=> Diphosphate + UDP-glucose (R00289, EC 2.7.7.9). Catalysed by UTP--glucose-1-phosphate uridylyltransferase: AAT18_06985, AAT18_20995.
Step 2: UDP-glucose => Amylose. UDP-glucose + Amylose <=> UDP + Amylose (R00292, EC 2.4.1.11). Catalysed by glycogen synthase: AAT18_16500.
Step 3: From the substrate of step 1: D-Glucose 1-phosphate => ADP-glucose. ATP + D-Glucose 1-phosphate <=> Diphosphate + ADP-glucose (R00948, EC 2.7.7.27). Catalysed by glucose-1-phosphate adenylyltransferase: AAT18_08425.
Step 4: ADP-glucose => Amylose. Reaction R02421. No gene is listed for this step.
Step 5: Amylose <=> Starch (R02110, EC 2.4.1.18). Catalysed by 1,4-alpha-glucan branching enzyme: AAT18_16495.

Trehalose biosynthesis, D-glucose-1P => trehalose (module M00565, partly present)
Step 1: D-Glucose 1-phosphate => ADP-glucose. Reaction R00948 (AAT18_08425), as in step 3 of module M00854.
Step 2: ADP-glucose => Amylose. Reaction R02421. No gene is listed for this step.
Step 3: Amylose => Starch. Reaction R02110 (AAT18_16495), as in step 5 of module M00854.
Step 4: Starch => Maltodextrin. Starch + n H2O <=> (n+1) Maltodextrin (R11261, EC 3.2.1.68). Catalysed by isoamylase: AAT18_15120, AAT18_16555.
Step 5: Maltodextrin <=> 1-alpha-D-[(1->4)-alpha-D-Glucosyl](n-1)-alpha-D-glucopyranoside (R01824, EC 5.4.99.15). Catalysed by (1->4)-alpha-D-glucan 1-alpha-D-glucosylmutase: AAT18_15125.
Step 6: 1-alpha-D-[(1->4)-alpha-D-Glucosyl](n-1)-alpha-D-glucopyranoside => alpha,alpha-Trehalose. 1-alpha-D-[(1->4)-alpha-D-Glucosyl](n-1)-alpha-D-glucopyranoside + H2O <=> alpha,alpha-Trehalose + Maltodextrin (R11256, EC 3.2.1.141). Catalysed by maltooligosyltrehalose trehalohydrolase: AAT18_15220.

Glycogen degradation, glycogen => glucose-6P (module M00855, partly present)
Step 1: Starch => D-Glucose 1-phosphate. Starch + Orthophosphate <=> Amylose + D-Glucose 1-phosphate (R02111, EC 2.4.1.1). Catalysed by glycogen phosphorylase: AAT18_10325; 4-alpha-glucanotransferase: AAT18_09805.
Step 2: D-Glucose 1-phosphate <=> D-Glucose 6-phosphate (R08639, EC 5.4.2.2). Catalysed by phosphoglucomutase: AAT18_16780.

Further reactions
  D-Glucose 1-phosphate => CDP-glucose. CTP + D-Glucose 1-phosphate <=> Diphosphate + CDP-glucose (R00956, EC 2.7.7.33). Catalysed by glucose-1-phosphate cytidylyltransferase: AAT18_07530.
  D-Glucose => D-Glucose 6-phosphate. ATP + D-Glucose <=> ADP + D-Glucose 6-phosphate (R00299, EC 2.7.1.2). Catalysed by glucokinase: AAT18_15485, AAT18_22520, AAT18_25445.
  alpha,alpha-Trehalose => D-Glucose. alpha,alpha-Trehalose + H2O <=> 2 D-Glucose (R00010, EC 3.2.1.28). Catalysed by alpha,alpha-trehalase: AAT18_10625; alpha,alpha-trehalase: AAT18_16155.
  D-Glucose 6-phosphate <=> D-Fructose 6-phosphate (R00771, EC 5.3.1.9). Catalysed by glucose-6-phosphate isomerase: AAT18_06755, AAT18_24570.
  UDP-glucose + D-Glucose 6-phosphate => alpha,alpha'-Trehalose 6-phosphate. UDP-glucose + alpha-D-Glucose 6-phosphate <=> UDP + alpha,alpha'-Trehalose 6-phosphate (R02737, EC 2.4.1.15). Catalysed by trehalose 6-phosphate synthase: AAT18_04295, AAT18_14845.
  alpha,alpha'-Trehalose 6-phosphate => alpha,alpha-Trehalose. alpha,alpha'-Trehalose 6-phosphate + H2O <=> alpha,alpha-Trehalose + Orthophosphate (R02778, EC 3.1.3.12). Catalysed by trehalose 6-phosphate phosphatase: AAT18_02830.
  D-Glucose 1-phosphate + ADP-glucose => alpha-Maltose 1-phosphate. ADP-glucose + D-Glucose 1-phosphate <=> ADP + alpha-Maltose 1-phosphate (R11530, EC 2.4.1.342). Catalysed by alpha-maltose-1-phosphate synthase: AAT18_08420.
  alpha-Maltose 1-phosphate => Amylose. alpha-Maltose 1-phosphate + Amylose(n) <=> Orthophosphate + Amylose(n+2) (R09994, EC 2.4.99.16). Catalysed by starch synthase (maltosyl-transferring): AAT18_10320.
  Cellobiose => D-Glucose. Cellobiose + H2O <=> 2 D-Glucose (R00306, EC 3.2.1.21). Catalysed by beta-glucosidase: AAT18_15000.
  Cellodextrin => Cellobiose + D-Glucose. Cellodextrin + (n-2) H2O <=> (n-2) D-Glucose + Cellobiose (R02887, EC 3.2.1.21). Catalysed by beta-glucosidase: AAT18_15000.
  Starch <=> Dextrin + Maltose (R02112, EC 3.2.1.1). Catalysed by maltose alpha-D-glucosyltransferase / alpha-amylase: AAT18_05955.
  Maltose => D-Glucose. Maltose + H2O <=> 2 D-Glucose (R00028, EC 3.2.1.20). Catalysed by alpha-glucosidase: AAT18_10845, AAT18_13910.
  Maltose <=> alpha,alpha-Trehalose (R01557, EC 5.4.99.16). Catalysed by maltose alpha-D-glucosyltransferase / alpha-amylase: AAT18_05955.
  Maltose => D-Glucose + Amylose. Amylose + n D-Glucose <=> n Maltose (R05196, EC 2.4.1.25). Catalysed by 4-alpha-glucanotransferase: AAT18_09805.
  Maltose => alpha-Maltose 1-phosphate. ATP + Maltose <=> ADP + alpha-Maltose 1-phosphate (R09945, EC 2.7.1.175). Catalysed by maltokinase: AAT18_05950.
  Maltodextrin => Maltose. Maltodextrin + H2O <=> Maltose (R11262, EC 3.2.1.1). Catalysed by maltose alpha-D-glucosyltransferase / alpha-amylase: AAT18_05955.
  Sucrose => D-Glucose + D-Fructose. Sucrose + H2O <=> D-Fructose + D-Glucose (R00801, EC 3.2.1.20, 3.2.1.26). Catalysed by alpha-glucosidase: AAT18_10845, AAT18_13910; beta-fructofuranosidase: AAT18_13885.
  D-Fructose => D-Fructose 6-phosphate. ATP + D-Fructose <=> ADP + D-Fructose 6-phosphate (R00760, EC 2.7.1.4). Catalysed by fructokinase: AAT18_08065.
  Sucrose 6-phosphate => D-Fructose + D-Glucose 6-phosphate. Sucrose 6-phosphate + H2O <=> D-Fructose + D-Glucose 6-phosphate (R03921, EC 3.2.1.26). Catalysed by beta-fructofuranosidase: AAT18_13885.
  beta-D-Glucoside => D-Glucose. beta-D-Glucoside + H2O <=> D-Glucose + ROH (R03527, EC 3.2.1.21). Catalysed by beta-glucosidase: AAT18_15000.

Compounds on the reference map, across all species
UDP-glucose; D-Glucose; D-Fructose 6-phosphate; Sucrose; D-Glucose 6-phosphate; D-Fructose; D-Glucose 1-phosphate; Cellobiose; Maltose; Isomaltose; Starch; Dextran; GDP-glucose; ADP-glucose; CDP-glucose; beta-D-Glucose 1-phosphate; alpha,alpha'-Trehalose 6-phosphate; Amylose; Dextrin; Cellulose; beta-D-Glucoside; 1,3-beta-D-Glucan; Cyclomaltodextrin; alpha,alpha-Trehalose; alpha-D-Glucose 1,6-bisphosphate; Levanbiose; Cellodextrin; Maltodextrin; Sucrose 6'-phosphate; Maltose 6'-phosphate; (2,1-beta-D-Fructosyl)n; 6-Phospho-beta-D-glucosyl-(1,4)-D-glucose; 3-Ketosucrose; Levan; 1-alpha-D-[(1->4)-alpha-D-Glucosyl](n-1)-alpha-D-glucopyranoside; Sucrose 6-phosphate; alpha-Maltose 1-phosphate

Modules complete in this genome
  Glycogen biosynthesis, glucose-1P => glycogen/starch (M00854)

Related pathways
  Glycolysis / Gluconeogenesis; Amino sugar and nucleotide sugar metabolism
